GNPNAT1
Organism: Homo sapiens
Evidence: text mining, prediction, high-throughput screens or automatic expansion of pathway diagrams; not curated as such by hand
Identifier: Q96EK6
Protein name: Glucosamine 6-phosphate N-acetyltransferase

Text-mined or predicted regulation:
- Transcription factors without a cited paper, each regulates transcription of GNPNAT1: CEBPA, CTCF, EGR1, ETS1, FOS, FOXA1, GATA3, HNF4A, TFAP2C [PAZAR, DoRothEA confidence D]; E2F1 [ENCODE-proximal]; E2F4 [ARACNe-GTEx, PAZAR, DoRothEA confidence D]